# RNA processing > RNA surveillance > exosome complex > EXO9 core complex > component RRP43

Organism: Utricularia gibba
Source: MapMan bin assignment (PLAZA 5.0)

Genes assigned to this bin (1):
- unitig_46.g18443

Identifier: 16.4.1.1.4
Parent bin: RNA processing > RNA surveillance > exosome complex > EXO9 core complex
